Complex: Predicted complex CIDEC-GSTT1-LRP2BP-MYLK2
Organism: Homo sapiens
Complex Portal accession: CPX-13042

Components:
1. GSTT1 (Glutathione S-transferase theta-1, UniProt P30711)
2. CIDEC (Lipid transferase CIDEC, UniProt Q96AQ7)
3. MYLK2 (Myosin light chain kinase 2, skeletal/cardiac muscle, UniProt Q9H1R3)
4. LRP2BP (LRP2-binding protein, UniProt Q9P2M1)

hu.MAP: huMAP3_14096.1
Evidence: machine learning method evidence used in automatic assertion (ECO:0008004)